Organism: Candidatus Phycosocius bacilliformis. Proteins placed by automatic annotation (unreviewed entries).

Member: acyl phosphate:glycerol-3-phosphate acyltransferase (EC 2.3.1.275). Genes: plsY (PbB2_01791, A0A2P2EAN5)
  an acyl phosphate + sn-glycerol 3-phosphate = a 1-acyl-sn-glycero-3-phosphate + phosphate [RHEA:34075]
Member: phosphate acyltransferase (EC 2.3.1.274). Genes: plsX (PbB2_01022, A0A2P2E8F7)
  a fatty acyl-[ACP] + phosphate = an acyl phosphate + holo-[ACP] [RHEA:42292]

Pathway: phospholipid metabolism (lipid metabolism) in Candidatus Phycosocius bacilliformis.
